L-arginine degradation via ADI pathway in Rhizobium mesoamericanum STM3625

Class: Amino-acid degradation. Proteins placed by automatic annotation (unreviewed entries).

Sub-pathway: carbamoyl phosphate from L-arginine
Step 1 of 2: arginine deiminase (EC 3.5.3.6). Genes: arcA (BN77_p11222, K0PXF5)
  L-arginine + H2O = L-citrulline + NH4(+) [RHEA:19597]
